# Integrated stress response (ISR) signaling pathway - Clupea harengus (Atlantic herring)
KEGG pathway char04156
Organism: Clupea harengus (Atlantic herring) (Eukaryotes > Animals > Fishes > other Teleostei)
Derived from the reference map by orthology, which does not show that the pathway is active here.
Class: Cellular Processes > Cell growth and death

## Genes
- eif2s1b (105907328): eukaryotic translation initiation factor 2 subunit 1b [K03237]
- eif2b1 (105904304): translation initiation factor eIF-2B subunit alpha [K03239]
- eif2b5 (122129835): translation initiation factor eIF-2B subunit epsilon [K03240]
- eif2b3 (105899361): translation initiation factor eIF-2B subunit gamma [K03241]
- eif2s3 (105905245): translation initiation factor 2 subunit 3 [K03242]
- eif2b4 (105897795): translation initiation factor eIF-2B subunit delta [K03680]
- eif2b2 (105889795): translation initiation factor eIF-2B subunit beta [K03754]
- hspa9 (105912360): stress-70 protein, mitochondrial [K04043]
- hspd1 (105899390): 60 kDa heat shock protein, mitochondrial [K04077; EC 5.6.1.7]
- 105911975: 60 kDa heat shock protein, mitochondrial-like [K04077; EC 5.6.1.7]
- hsp90ab1 (105907302): heat shock protein HSP 90-beta [K04079]
- hsp90aa1.2 (105909576): heat shock protein 90, alpha (cytosolic), class A member 1, tandem duplicate 2 [K04079]
- hsp90aa1.1 (105909577): heat shock protein HSP 90-alpha 1 [K04079]
- atf4b (105890801): activating transcription factor 4b [K04374]
- atf4a (105893548): cyclic AMP-dependent transcription factor ATF-4 [K04374]
- ddit3 (105912172): DNA damage-inducible transcript 3 protein isoform X1 [K04452]
- hdr (105889954): tumor necrosis factor receptor superfamily member 10A/B [K04722]
- 105889818: serine/threonine-protein phosphatase PP1 catalytic subunit [K06269; EC 3.1.3.16]
- ppp1cab (105894037): serine/threonine-protein phosphatase PP1 catalytic subunit [K06269; EC 3.1.3.16]
- ppp1caa (105897688): protein phosphatase 1, catalytic subunit, alpha isozyme a [K06269; EC 3.1.3.16]
- ppp1cc (105902522): serine/threonine-protein phosphatase PP1-gamma catalytic subunit A [K06269; EC 3.1.3.16]
- 105903144: serine/threonine-protein phosphatase PP1 catalytic subunit [K06269; EC 3.1.3.16]
- 122129456: serine/threonine-protein phosphatase PP1 catalytic subunit [K06269; EC 3.1.3.16]
- mtor (105899001): serine\/threonine-protein kinase mTOR [K07203; EC 2.7.11.1]
- rptor (105892282): regulatory-associated protein of mTOR isoform X1 [K07204]
- 105909812: glutathione-specific gamma-glutamylcyclotransferase 1-like [K07232; EC 4.3.2.7]
- mlst8 (105910257): target of rapamycin complex subunit lst8 [K08266]
- ddit4 (105903383): DNA-damage-inducible transcript 4 [K08270]
- 105892922: gamma-aminobutyric acid receptor-associated protein-like 2 [K08341]
- zgc:92606 (105895017): gamma-aminobutyric acid receptor-associated protein-like 1 [K08341]
- 105906670: gamma-aminobutyric acid receptor-associated protein [K08341]
- gabarapl2 (105910418): gamma-aminobutyric acid receptor-associated protein-like 2 [K08341]
- 105911381: gamma-aminobutyric acid receptor-associated protein-like [K08341]
- lonp1 (105901004): lon protease homolog, mitochondrial [K08675; EC 3.4.21.53]
- eif2ak3 (105909596): eukaryotic translation initiation factor 2-alpha kinase 3 isoform X1 [K08860; EC 2.7.11.1]
- atf5b (105893737): activating transcription factor 5 [K09044]
- hspa5 (105888655): endoplasmic reticulum chaperone BiP [K09490; EC 5.6.1.10]
- 105888699: endoplasmic reticulum chaperone BiP-like [K09490; EC 5.6.1.10]
- pmaip1 (122133350): phorbol-12-myristate-13-acetate-induced protein 1 [K10131]
- telo2 (105903331): telomere length regulation protein TEL2 homolog [K11137]
- akt1s1 (105897692): uncharacterized protein akt1s1 [K16184]
- eif2ak1 (122131861): eukaryotic translation initiation factor 2-alpha kinase 1 isoform X1 [K16194; EC 2.7.11.1]
- eif2ak2 (105902253): interferon-induced, double-stranded RNA-activated protein kinase [K16195; EC 2.7.11.1]
- eif2ak4 (105908182): eIF-2-alpha kinase GCN2 [K16196; EC 2.7.11.1]
- 105895911: protein phosphatase 1 regulatory subunit 15B [K17558]
- ppp1r15b (105905544): protein phosphatase 1 regulatory subunit 15B [K17558]
- trib3 (105912188): tribbles homolog 3 [K19518]
- grb10a (105905327): growth factor receptor-bound protein 10a [K20064]
- deptor (105899318): DEP domain-containing mTOR-interacting protein [K20402]
- si:dkeyp-97e7.9 (105912225): DEP domain-containing mTOR-interacting protein [K20402]
- tti1 (105894321): TELO2-interacting protein 1 [K20403]
- fgf21 (105897666): fibroblast growth factor 21 isoform X1 [K22429]
- chchd2 (105909282): coiled-coil-helix-coiled-coil-helix domain-containing protein 2 [K22758]
- chchd10 (105893293): coiled-coil-helix-coiled-coil-helix domain-containing protein 10 [K22759]
- oma1 (105907759): metalloendopeptidase OMA1, mitochondrial [K23010; EC 3.4.24.-]
